Organism: Solibacillus isronensis B3W22. Proteins placed by automatic annotation (unreviewed entries).

Sub-pathway: L-tryptophan from chorismate
Step 1 of 5: anthranilate synthase (EC 4.1.3.27). Genes: trpE_2 (B857_03601, K1KHJ9)
  chorismate + L-glutamine = anthranilate + pyruvate + L-glutamate + H(+) [RHEA:21732]
Step 2 of 5: anthranilate phosphoribosyltransferase (EC 2.4.2.18). Genes: trpD2 (B857_01047, K1L6G2)
  N-(5-phospho-beta-D-ribosyl)anthranilate + diphosphate = 5-phospho-alpha-D-ribose 1-diphosphate + anthranilate [RHEA:11768]
Step 3 of 5: phosphoribosylanthranilate isomerase (EC 5.3.1.24). Genes: trpF (B857_01049, K1KPS6)
  N-(5-phospho-beta-D-ribosyl)anthranilate = 1-(2-carboxyphenylamino)-1-deoxy-D-ribulose 5-phosphate [RHEA:21540]
Step 4 of 5: indole-3-glycerol-phosphate synthase (EC 4.1.1.48). Genes: trpC (B857_01048, K1LPM7)
  1-(2-carboxyphenylamino)-1-deoxy-D-ribulose 5-phosphate + H(+) = (1S,2R)-1-C-(indol-3-yl)glycerol 3-phosphate + CO2 + H2O [RHEA:23476]
Step 5 of 5: tryptophan synthase (EC 4.2.1.20). Genes: trpB (B857_01050, K1KUF0), trpA (B857_01051, K1L206)
  (1S,2R)-1-C-(indol-3-yl)glycerol 3-phosphate + L-serine = D-glyceraldehyde 3-phosphate + L-tryptophan + H2O [RHEA:10532]

Pathway: L-tryptophan biosynthesis (amino-acid biosynthesis) in Solibacillus isronensis B3W22.
